Protein homeostasis > proteolysis > serine-type peptidase activities > mitochondrion Clp-type protease complex > proteolytic component ClpP2
Tripterygium wilfordii, MapMan bin assignment (PLAZA 5.0)

Identifier: 19.4.2.8.1
Parent bin: Protein homeostasis > proteolysis > serine-type peptidase activities > mitochondrion Clp-type protease complex

Genes assigned to this bin (1):
- TWI81G0936
